A KEGG organism pathway
Organism: Methyloradius palustris (Prokaryotes > Bacteria > Betaproteobacteria > Methyloradius)
Derived from the reference map by orthology, which does not show that the pathway is active here.
Only part of this genome's gene assignments is listed here.

[Reactions]
2-Hydroxy-5-methyl-cis,cis-muconate <=> 2-Oxo-5-methyl-cis-muconate (R05389, EC 5.3.2.6). Catalysed by 4-oxalocrotonate tautomerase: ZMTM_09250.

The pathway described above: Xylene degradation - Methyloradius palustris
KEGG pathway mpau00622
Class: Metabolism > Xenobiotics biodegradation and metabolism
